2817476.3 (emmamglass/ProbioticsAndWomensHealth): genome-scale metabolic model of Bacillus sanguinis
File 2817476.3.sbml in the GitHub repository emmamglass/ProbioticsAndWomensHealth.

The model has 1439 reactions, 1509 metabolites and 1624 genes. Metabolites by compartment: cytosol 1463, extracellular 46.
The model file names no subsystems; reactions are grouped by the subsystem or pathway that their identifiers have in BiGG, VMH, KEGG or MetaCyc, so a group may be only a fragment of its pathway.

Subsystems (reactions, genes):
- Reactions with no subsystem: 109, 240
- Purine metabolism: 87, 145
- Pyrimidine metabolism: 70, 82
- Exchange and demand reactions: 47, 0
- Arginine and proline metabolism: 43, 91
- Cysteine and methionine metabolism: 40, 63
- Transport: 40, 0
- Fatty acid biosynthesis: 39, 34
- Porphyrin and chlorophyll metabolism: 35, 47
- Glycolysis / Gluconeogenesis: 32, 81
- Glycine, serine and threonine metabolism: 31, 63
- Fatty acid elongation: 27, 12
- Ubiquinone and other terpenoid-quinone biosynthesis: 25, 49
- Glycerophospholipid metabolism: 25, 33
- Alanine, aspartate and glutamate metabolism: 24, 41
- Valine, leucine and isoleucine degradation: 23, 29
- Pentose phosphate pathway: 22, 44
- Phenylalanine metabolism: 21, 42
- Phenylalanine, tyrosine and tryptophan biosynthesis: 21, 30
- Metabolism of xenobiotics by cytochrome P450: 20, 17
- Amino sugar and nucleotide sugar metabolism: 19, 22
- Tryptophan metabolism: 19, 29
- Nicotinate and nicotinamide metabolism: 19, 46
- Valine, leucine and isoleucine biosynthesis: 18, 15
- Folate biosynthesis: 17, 21
- Pantothenate and CoA biosynthesis: 16, 25
- Histidine metabolism: 16, 29
- Starch and sucrose metabolism: 16, 23
- Fructose and mannose metabolism: 15, 23
- One carbon pool by folate: 15, 13
- Pyruvate metabolism: 14, 50
- Benzoate degradation: 14, 23
- Lysine biosynthesis: 14, 36
- Glyoxylate and dicarboxylate metabolism: 14, 43
- Citrate cycle (TCA cycle): 13, 18
- Methane metabolism: 13, 21
- Tyrosine metabolism: 13, 21
- Thiamine metabolism: 12, 20
- Chlorocyclohexane and chlorobenzene degradation: 12, 14
- Vitamin B6 metabolism: 12, 11
- Terpenoid backbone biosynthesis: 12, 13
- Riboflavin metabolism: 11, 19
- Glycerolipid metabolism: 11, 36
- Propanoate metabolism: 10, 16
- Drug metabolism - other enzymes: 10, 21
- Selenocompound metabolism: 9, 33
- Galactose metabolism: 9, 23
- Limonene and pinene degradation: 9, 10
- Fatty Acid Degradation: 9, 34
- Butanoate metabolism: 9, 10
- Streptomycin biosynthesis: 8, 18
- Drug metabolism - cytochrome P450: 8, 22
- Glutathione metabolism: 8, 15
- Peptidoglycan biosynthesis: 8, 20
- beta-Alanine metabolism: 8, 13
- Biotin metabolism: 7, 13
- Biosynthesis of type II polyketide products: 7, 5
- Nitrogen metabolism: 7, 17
- Chloroalkane and chloroalkene degradation: 7, 21
- Ascorbate and aldarate metabolism: 6, 11
- Sulfur metabolism: 6, 11
- Aminobenzoate degradation: 6, 13
- Pentose and glucuronate interconversions: 6, 10
- Glucosinolate biosynthesis: 6, 1
- Geraniol degradation: 6, 4
- Xylene degradation: 5, 6
- Biosynthesis of 12-, 14- and 16-membered macrolides: 5, 3
- Nitrotoluene degradation: 4, 7
- D-Alanine metabolism: 4, 13
- Toluene degradation: 4, 4
- Ether lipid metabolism: 4, 6
- Inositol phosphate metabolism: 4, 5
- Lipopolysaccharide biosynthesis: 4, 5
- Sphingolipid metabolism: 4, 4
- Lysine degradation: 4, 8
- D-Glutamine and D-glutamate metabolism: 4, 6
- Primary bile acid biosynthesis: 4, 1
- Monoterpenoid biosynthesis: 4, 1
- Novobiocin biosynthesis: 3, 1
- Styrene degradation: 3, 8
- Naphthalene degradation: 3, 15
- fatty acid beta-oxidation II (peroxisome): 3, 8
- Phosphonate and phosphinate metabolism: 3, 5
- Fluorobenzoate degradation: 3, 4
- Carotenoid biosynthesis: 3, 2
- Butirosin and neomycin biosynthesis: 3, 4
- alpha-Linolenic acid metabolism: 3, 1
- Taurine and hypotaurine metabolism: 3, 4
- Biosynthesis of type II polyketide backbone: 3, 1
- Synthesis and degradation of ketone bodies: 3, 3
- molybdenum cofactor biosynthesis: 2, 10
- Phenylpropanoid biosynthesis: 2, 4
- Lipoic acid metabolism: 2, 3
- Caprolactam degradation: 2, 8
- Carbon fixation in photosynthetic organisms: 2, 4
- Sesquiterpenoid and triterpenoid biosynthesis: 2, 3
- Carbon fixation pathways in prokaryotes: 2, 2
- Arachidonic acid metabolism: 2, 2
- Aminoacyl-tRNA biosynthesis: 2, 3
- D-Arginine and D-ornithine metabolism: 2, 2
- Cyanoamino acid metabolism: 2, 1
- N-Glycan biosynthesis: 2, 5
- Biosynthesis of siderophore group nonribosomal peptides: 2, 2
- Steroid degradation: 2, 2
- Tropane, piperidine and pyridine alkaloid biosynthesis: 2, 1
- superpathway of cytosolic glycolysis (plants), pyruvate dehydrogenase and TCA cycle: 1, 6
- Polyketide sugar unit biosynthesis: 1, 1
- C5-Branched dibasic acid metabolism: 1, 2
- Biosynthesis of unsaturated fatty acids: 1, 15
- glycerol degradation V: 1, 4
- superpathway of seleno-compound metabolism: 1, 5
- Retinol metabolism: 1, 13
- beta-alanine biosynthesis II: 1, 3
- base-degraded thiamine salvage: 1, 2
- pyruvate fermentation to acetate and lactate I: 1, 10
- S-methyl-5'-thioadenosine degradation III: 1, 3
- Biosynthesis of ansamycins: 1, 3
- cyanate degradation: 1, 4
- Steroid biosynthesis: 1, 2
- Steroid hormone biosynthesis: 1, 1
- enterobacterial common antigen biosynthesis: 1, 2
- Ethylbenzene degradation: 1, 1
- Isoflavonoid biosynthesis: 1, 2
- Tetracycline biosynthesis: 1, 1
- acetyl-CoA fermentation to butanoate II: 1, 1
- Penicillin and cephalosporin biosynthesis: 1, 1
- superpathway of (Kdo)2-lipid A biosynthesis: 1, 3
- Puromycin biosynthesis: 1, 1
- citrate lyase activation: 1, 1
- unsaturated, even numbered fatty acid beta-oxidation: 1, 2
- nylon-6 oligomer degradation: 1, 2
- ribose phosphorylation: 1, 1
- trehalose degradation I (low osmolarity): 1, 1
- poly(ribitol phosphate) wall teichoic acid biosynthesis I (B. subtilis): 1, 0
- nitrate reduction I (denitrification): 1, 0
- rubber biosynthesis: 1, 0
- L-lysine biosynthesis I: 1, 0
- iron reduction and absorption: 1, 0
- oleoresin monoterpene volatiles biosynthesis: 1, 0

Biomass reaction Biomass Reaction: 0.4 Protein biosynthesis + 0.15 RNA transcription + 0.05 DNA replication + 0.05 Lipid + 0.2 Cell Wall polymer + 0.2 Cofactor Pool + 20 H2O + 20 ATP => Biomass + 20 ADP + 20 Phosphate